One subsystem of Gut microbiome atlas model msp_0162, a genome-scale metabolic model of unclassified Blautia (metagenomic species pangenome msp_0162): 17 reactions.
The model file names no subsystems; reactions are grouped by the subsystem or pathway that their identifiers have in BiGG, VMH, KEGG or MetaCyc, so a group may be only a fragment of its pathway.

reaction | equation | compartment | EC | gene rule | PMID
L-Tyrosine:tRNA(Tyr) ligase (AMP-forming) | ATP + H+ + L-Tyrosine + tRNA(Tyr) → PPi + AMP + L-Tyrosyl-tRNA(Tyr) | cytosol | 6.1.1.1 | - | -
L-Alanine:tRNA(Ala) ligase (AMP-forming) | ATP + L-Alanine + H+ + tRNA(Ala) → PPi + AMP + L-Alanyl-tRNA | cytosol | 6.1.1.7 | - | -
L-Arginine:tRNA(Arg) ligase (AMP-forming) | ATP + L-Arginine + H+ + tRNA(Arg) → PPi + AMP + L-Arginyl-tRNA | cytosol | 6.1.1.19 | - | -
L-Asparagine:tRNA(Asn) ligase (AMP-forming) | ATP + H+ + L-Asparagine + tRNA(Asn) → PPi + AMP + Asn-tRNA(Asn) | cytosol | 6.1.1.22 | - | -
L-Cysteine:tRNA(Cys) ligase (AMP-forming) | ATP + H+ + L-Cysteine + tRNA(Cys) → PPi + AMP + L-Cysteinyl-tRNA(Cys) | cytosol | 6.1.1.16 | - | -
L-Glutamine:tRNA(Gln) ligase (AMP-forming) | ATP + L-Glutamine + H+ + tRNA(Gln) → PPi + AMP + Gln-tRNA(Gln) | cytosol | 6.1.1.18 | - | -
Glycine:tRNA(Gly) ligase (AMP-forming) | ATP + Glycine + H+ + tRNA(Gly) → PPi + AMP + Glycyl-tRNA(Gly) | cytosol | 6.1.1.14 | - | -
L-Histidine:tRNA(His) ligase (AMP-forming) | ATP + H+ + L-Histidine + tRNA(His) → PPi + AMP + L-Histidyl-tRNA(His) | cytosol | 6.1.1.21 | - | -
L-Isoleucine:tRNA(Ile) ligase (AMP-forming) | ATP + H+ + L-Isoleucine + tRNA(Ile) → PPi + AMP + L-Isoleucyl-tRNA(Ile) | cytosol | 6.1.1.5 | - | -
L-Leucine:tRNA(Leu) ligase (AMP-forming) | ATP + H+ + L-Leucine + tRNA(Leu) → PPi + AMP + L-Leucyl-tRNA | cytosol | 6.1.1.4 | - | -
L-Methionine:tRNAMet ligase (AMP-forming) | ATP + L-Methionine + H+ + tRNA(Met) → PPi + AMP + L-Methionyl-tRNA | cytosol | 6.1.1.10 | - | -
L-Phenylalanine:tRNA(Ala) ligase (AMP-forming) | ATP + L-Phenylalanine + H+ + tRNA(Phe) → PPi + AMP + L-Phenylalanyl-tRNA(Phe) | cytosol | 6.1.1.20 | - | -
L-Proline:tRNA(Pro) ligase (AMP-forming) | ATP + H+ + L-Proline + tRNA(Pro) → PPi + AMP + L-Prolyl-tRNA(Pro) | cytosol | 6.1.1.15 | - | -
L-Serine:tRNA(Ser) ligase (AMP-forming) | ATP + L-Serine + tRNA(Ser) → PPi + AMP + L-Seryl-tRNA(Ser) | cytosol | 6.1.1.11 | - | -
L-Threonine:tRNA(Thr) ligase (AMP-forming) | ATP + L-Threonine + tRNA(Thr) → PPi + AMP + L-Threonyl-tRNA(Thr) | cytosol | 6.1.1.3 | - | -
L-Tryptophan -tRNA(Trp) ligase (AMP-forming) | ATP + L-Tryptophan + H+ + tRNA(Trp) → PPi + AMP + L-Tryptophanyl-tRNA(Trp) | cytosol | 6.1.1.2 | - | -
L-Valine:tRNAVal ligase (AMP-forming) | ATP + H+ + L-Valine + tRNA(Val) → PPi + AMP + L-Valyl-tRNA(Val) | cytosol | 6.1.1.9 | - | -

Subsystem: Aminoacyl-tRNA biosynthesis